D-Amino acid metabolism - Muriicola soli
KEGG pathway mur00470
Organism: Muriicola soli (Prokaryotes > Bacteria > Bacteroidota > Muriicola)
Genes are placed on KEGG's reference pathway by orthology. The organism may not use every step.
Class: Metabolism > Metabolism of other amino acids

Hydroxyproline degradation, trans-4-hydroxy-L-proline => 2-oxoglutarate (module M00948, partly present)
1) Hydroxyproline <=> cis-4-Hydroxy-D-proline (R03296, EC 5.1.1.8). Catalysed by 4-hydroxyproline epimerase: EQY75_05000.
2) cis-4-Hydroxy-D-proline => 1-Pyrroline-4-hydroxy-2-carboxylate. Reaction R11428. No gene is listed for this step.
3) 1-Pyrroline-4-hydroxy-2-carboxylate => 2,5-Dioxopentanoate. 1-Pyrroline-4-hydroxy-2-carboxylate + H2O <=> 2,5-Dioxopentanoate + Ammonia (R02280, EC 3.5.4.22). Catalysed by 1-pyrroline-4-hydroxy-2-carboxylate deaminase: EQY75_04990.
4) 2,5-Dioxopentanoate => 2-Oxoglutarate. 2,5-Dioxopentanoate + NADP+ + H2O <=> 2-Oxoglutarate + NADPH + H+ (R00264, EC 1.2.1.26). Catalysed by 2,5-dioxopentanoate dehydrogenase: EQY75_04995.

Further reactions
- D-Alanine => D-Alanyl-D-alanine. ATP + 2 D-Alanine <=> ADP + Orthophosphate + D-Alanyl-D-alanine (R01150, EC 6.3.2.4). Catalysed by D-alanine-D-alanine ligase: EQY75_02525.
- D-Glutamate => UDP-N-acetylmuramoyl-L-alanyl-D-glutamate. ATP + UDP-N-acetylmuramoyl-L-alanine + D-Glutamate <=> ADP + Orthophosphate + UDP-N-acetylmuramoyl-L-alanyl-D-glutamate (R02783, EC 6.3.2.9). Catalysed by UDP-N-acetylmuramoylalanine--D-glutamate ligase: murD (EQY75_02015).
- N-Acetyl-D-glutamate <=> N-Acetyl-L-glutamate (R13097, EC 5.1.1.25). Catalysed by L-Ala-D/L-Glu epimerase / N-acetyl-D-glutamate racemase: EQY75_03275, EQY75_08235.
- L-Glutamate <=> D-Glutamate (R00260, EC 5.1.1.3). Catalysed by glutamate racemase: murI (EQY75_01650).
- LL-2,6-Diaminoheptanedioate <=> meso-2,6-Diaminoheptanedioate (R02735, EC 5.1.1.7). Catalysed by diaminopimelate epimerase: EQY75_07530.
- meso-2,6-Diaminoheptanedioate => L-Lysine. meso-2,6-Diaminoheptanedioate <=> L-Lysine + CO2 (R00451, EC 4.1.1.20). Catalysed by diaminopimelate decarboxylase: lysA (EQY75_09045).
